7,8-dihydroneopterin triphosphate biosynthesis in Zosterops borbonicus

Class: Cofactor biosynthesis. Proteins placed by automatic annotation (unreviewed entries).

Sub-pathway: 7,8-dihydroneopterin triphosphate from GTP
Step 1 of 1: GTP cyclohydrolase I (EC 3.5.4.16). Genes: HGM15179_010115 (A0A8K1GFG4)
  GTP + H2O = 7,8-dihydroneopterin 3'-triphosphate + formate + H(+) [RHEA:17473]
